Lipoprotein biosynthesis (diacylglyceryl transfer) in Oceanomicrobium pacificus

Class: Protein modification. Proteins placed by automatic annotation (unreviewed entries).

Member: phosphatidylglycerol--prolipoprotein diacylglyceryl transferase (EC 2.5.1.145). Genes: lgt (GSH16_02065, A0A6B0TK35)
  L-cysteinyl-[prolipoprotein] + a 1,2-diacyl-sn-glycero-3-phospho-(1'-sn-glycerol) = an S-1,2-diacyl-sn-glyceryl-L-cysteinyl-[prolipoprotein] + sn-glycerol 1-phosphate + H(+) [RHEA:56712]
